Peroxisome - Enterocloster clostridioformis
KEGG pathway eclf04146
Organism: Enterocloster clostridioformis (Prokaryotes > Bacteria > Clostridia > Enterocloster)
Derived from the reference map by orthology, which does not show that the pathway is active here.
Only part of this genome's gene assignments is listed here.
Class: Cellular Processes > Transport and catabolism

## Genes
- QMP25_24800: AMP-binding protein [K01897; EC 6.2.1.3]
- nudC (QMP25_02875): NAD+ diphosphatase [K03426; EC 3.6.1.22]
